Organism: Lentilactobacillus otakiensis DSM 19908 = JCM 15040. Proteins placed by automatic annotation (unreviewed entries).

Sub-pathway: CDP-diacylglycerol from sn-glycerol 3-phosphate
Step 3 of 3: phosphatidate cytidylyltransferase (EC 2.7.7.41). Genes: LOT_0449 (S4NIU5)
  a 1,2-diacyl-sn-glycero-3-phosphate + CTP + H(+) = a CDP-1,2-diacyl-sn-glycerol + diphosphate [RHEA:16229]

Pathway: CDP-diacylglycerol biosynthesis (phospholipid metabolism) in Lentilactobacillus otakiensis DSM 19908 = JCM 15040.
